Organism: Arthrobacter ulcerisalmonis. Proteins placed by automatic annotation (unreviewed entries).

Sub-pathway: (S)-malate from isocitrate
Step 2 of 2: malate synthase (EC 2.3.3.9). Genes: aceB_2 (PSET11_01009, A0A3P5WGN1), aceB_1 (PSET11_00908, A0A3P5X2N9)
  glyoxylate + acetyl-CoA + H2O = (S)-malate + CoA + H(+) [RHEA:18181]

Pathway: glyoxylate cycle (carbohydrate metabolism) in Arthrobacter ulcerisalmonis.
